MapMan bin: Carbohydrate metabolism > starch metabolism > degradation > sugar translocation
Species: Marchantia polymorpha
Database: MapMan bin assignment (PLAZA 5.0)
Identifier: 3.2.3.4
Parent bin: Carbohydrate metabolism > starch metabolism > degradation
Child terms with annotated genes: Carbohydrate metabolism > starch metabolism > degradation > sugar translocation > maltose transporter (MEX) (1); Carbohydrate metabolism > starch metabolism > degradation > sugar translocation > glucose transporter (GlcT) (1)

Carbohydrate metabolism > starch metabolism > degradation > sugar translocation > maltose transporter (MEX) (1):
Mapoly0051s0014

Carbohydrate metabolism > starch metabolism > degradation > sugar translocation > glucose transporter (GlcT) (1):
Mapoly0041s0012
